(R)-pantothenate biosynthesis in Flagellimonas lutimaris

Class: Cofactor biosynthesis. Proteins placed by automatic annotation (unreviewed entries).

Sub-pathway: (R)-pantoate from 3-methyl-2-oxobutanoate
Step 1 of 2: 3-methyl-2-oxobutanoate hydroxymethyltransferase (EC 2.1.2.11). Genes: panB (D2V08_11175, A0A3A1NBZ9)
  (6R)-5,10-methylene-5,6,7,8-tetrahydrofolate + 3-methyl-2-oxobutanoate + H2O = 2-dehydropantoate + (6S)-5,6,7,8-tetrahydrofolate [RHEA:11824]

Sub-pathway: beta-alanine from L-aspartate
Step 1 of 1: aspartate 1-decarboxylase (EC 4.1.1.11). Genes: panD (D2V08_05125, A0A3A1N7F6)
  L-aspartate + H(+) = beta-alanine + CO2 [RHEA:19497]

Sub-pathway: (R)-pantothenate from (R)-pantoate and beta-alanine
Step 1 of 1: pantoate--beta-alanine ligase (AMP-forming) (EC 6.3.2.1). Genes: panC (D2V08_05120, A0A3A1N7I5)
  (R)-pantoate + beta-alanine + ATP = (R)-pantothenate + AMP + diphosphate + H(+) [RHEA:10912]
